L-histidine degradation into L-glutamate in Nitrincola tibetensis

Class: Amino-acid degradation. Proteins placed by automatic annotation (unreviewed entries).

Sub-pathway: N-formimidoyl-L-glutamate from L-histidine
Step 1 of 3: histidine ammonia-lyase (EC 4.3.1.3). Genes: hutH (DN062_12250, A0A364NK62)
  L-histidine = trans-urocanate + NH4(+) [RHEA:21232]
Step 2 of 3: urocanate hydratase (EC 4.2.1.49). Genes: hutU (DN062_12255, A0A364NKA4)
  4-imidazolone-5-propanoate = trans-urocanate + H2O [RHEA:13101]
Step 3 of 3: imidazolonepropionase (EC 3.5.2.7). Genes: hutI (DN062_12265, A0A364NK59)
  4-imidazolone-5-propanoate + H2O = N-formimidoyl-L-glutamate [RHEA:23660]

Sub-pathway: L-glutamate from N-formimidoyl-L-glutamate (hydrolase route)
Step 1 of 1: formimidoylglutamase (EC 3.5.3.8). Genes: hutG (DN062_12260, A0A364NKR8)
  N-formimidoyl-L-glutamate + H2O = formamide + L-glutamate [RHEA:22492]
